L-tryptophan biosynthesis in Pontixanthobacter luteolus

Class: Amino-acid biosynthesis. Proteins placed by automatic annotation (unreviewed entries).

Sub-pathway: L-tryptophan from chorismate
Step 1 of 5: anthranilate synthase (EC 4.1.3.27). Genes: trpE (GRI43_04040, A0A6I4UXG2)
  chorismate + L-glutamine = anthranilate + pyruvate + L-glutamate + H(+) [RHEA:21732]
Step 2 of 5: anthranilate phosphoribosyltransferase (EC 2.4.2.18). Genes: trpD (GRI43_04025, A0A6I4V2F6)
  N-(5-phospho-beta-D-ribosyl)anthranilate + diphosphate = 5-phospho-alpha-D-ribose 1-diphosphate + anthranilate [RHEA:11768]
Step 3 of 5: phosphoribosylanthranilate isomerase (EC 5.3.1.24). Genes: trpF (GRI43_02995, A0A6I4UZI1)
  N-(5-phospho-beta-D-ribosyl)anthranilate = 1-(2-carboxyphenylamino)-1-deoxy-D-ribulose 5-phosphate [RHEA:21540]
Step 4 of 5: indole-3-glycerol-phosphate synthase (EC 4.1.1.48). Genes: trpC (GRI43_04020, A0A6I4UYA6)
  1-(2-carboxyphenylamino)-1-deoxy-D-ribulose 5-phosphate + H(+) = (1S,2R)-1-C-(indol-3-yl)glycerol 3-phosphate + CO2 + H2O [RHEA:23476]
Step 5 of 5: tryptophan synthase (EC 4.2.1.20). Genes: trpB (GRI43_02985, A0A6I4UWU0), trpA (GRI43_02975, A0A6I4UWV3)
  (1S,2R)-1-C-(indol-3-yl)glycerol 3-phosphate + L-serine = D-glyceraldehyde 3-phosphate + L-tryptophan + H2O [RHEA:10532]
